Lipopolysaccharide Biosynthesis / Recycling in Comamonas granuli NBRC 101663
Subsystem of EMBL GEMs Comamonas granuli NBRC 101663, a genome-scale metabolic model of Comamonas granuli NBRC 101663. It holds 41 reactions and 23 genes.
The model file names no subsystems; reactions are grouped by the subsystem or pathway that their identifiers have in BiGG, VMH, KEGG or MetaCyc, so a group may be only a fragment of its pathway.

1. 3-deoxy -D-manno-octulosonic -acid 8-phosphate synthase (KDOPS), EC 2.5.1.55
   D-Arabinose 5-phosphate + H2O + Phosphoenolpyruvate -> 3-Deoxy-D-manno-octulosonate 8-phosphate + Phosphate  (cytosol)
   Genes: WP_042422618.1

2. 3-deoxy-manno-octulosonate-8-phosphatase (KDOPP), EC 3.1.3.45
   H2O + 3-Deoxy-D-manno-octulosonate 8-phosphate -> 3-Deoxy-D-manno-2-octulosonate + Phosphate  (cytosol)
   Genes: WP_042422149.1

3. 3-deoxy-manno-octulosonate cytidylyltransferase (KDOCT2), EC 2.7.7.38
   CTP + 3-Deoxy-D-manno-2-octulosonate -> CMP-3-deoxy-D-manno-octulosonate + Diphosphate  (cytosol)
   Genes: WP_042423015.1

4. 3-deoxy-D-manno-octulosonic acid transferase (MOAT), EC 2.4.99.12
   CMP-3-deoxy-D-manno-octulosonate + 2,3,2'3'-Tetrakis(beta-hydroxymyristoyl)-D-glucosaminyl-1,6-beta-D-glucosamine 1,4'-bisphosphate -> CMP + H+ + KDO-lipid IV(A)  (cytosol)
   Genes: WP_042423693.1

5. 3-deoxy-D-manno-octulosonic acid transferase (MOAT2), EC 2.4.99.13
   CMP-3-deoxy-D-manno-octulosonate + KDO-lipid IV(A) -> CMP + H+ + KDO(2)-lipid IV(A)  (cytosol)
   Genes: WP_042423693.1

6. Endotoxin Synthesis (lauroyl transferase) (EDTXS1), EC 2.3.1.241
   Dodecanoyl-ACP (n-C12:0ACP) + KDO(2)-lipid IV(A) -> Acyl carrier protein + KDO(2)-lipid IV(A) with laurate  (cytosol)
   Genes: WP_042421249.1 or WP_042421252.1

7. UDP-N-acetylglucosamine acyltransferase (UAGAAT), EC 2.3.1.129
   (R)-3-Hydroxytetradecanoyl-[acyl-carrier protein] + UDP-N-acetyl-D-glucosamine <-> Acyl carrier protein + UDP-3-O-(3-hydroxytetradecanoyl)-N-acetylglucosamine  (cytosol)
   Genes: WP_042423879.1 or (WP_042423879.1 and WP_042425023.1)

8. UDP-3-O-acetylglucosamine deacetylase (UHGADA), EC 3.5.1.108
   H2O + UDP-3-O-(3-hydroxytetradecanoyl)-N-acetylglucosamine -> Acetate + UDP-3-O-(3-hydroxytetradecanoyl)-D-glucosamine  (cytosol)
   Genes: WP_042421315.1

9. UDP-3-O-(3-hydroxymyristoyl)glucosamine acyltransferase (U23GAAT), EC 2.3.1.191
   (R)-3-Hydroxytetradecanoyl-[acyl-carrier protein] + UDP-3-O-(3-hydroxytetradecanoyl)-D-glucosamine -> Acyl carrier protein + H+ + UDP-2,3-bis(3-hydroxytetradecanoyl)glucosamine  (cytosol)
   Genes: WP_042423873.1

10. Lipid A disaccaride synthase (LPADSS), EC 2.4.1.182
   2,3-Bis(3-hydroxytetradecanoyl)-beta-D-glucosaminyl 1-phosphate + UDP-2,3-bis(3-hydroxytetradecanoyl)glucosamine -> H+ + Lipid A Disaccharide + UDP  (cytosol)
   Genes: WP_042423881.1

11. Tetraacyldisaccharide 4'kinase (TDSK), EC 2.7.1.130
   ATP + Lipid A Disaccharide -> ADP + H+ + 2,3,2'3'-Tetrakis(beta-hydroxymyristoyl)-D-glucosaminyl-1,6-beta-D-glucosamine 1,4'-bisphosphate  (cytosol)
   Genes: WP_084690559.1

12. UDP-sugar hydrolase (USHD), EC 3.6.1.54
   H2O + UDP-2,3-bis(3-hydroxytetradecanoyl)glucosamine -> 2 H+ + 2,3-Bis(3-hydroxytetradecanoyl)-beta-D-glucosaminyl 1-phosphate + UMP  (cytosol)
   Genes: WP_042428811.1

13. Endotoxin Synthesis (myristoyl transferase) (EDTXS2), EC 2.3.1.243
   KDO(2)-lipid IV(A) with laurate + Myristoyl-ACP (n-C14:0ACP) -> Acyl carrier protein + KDO(2)-lipid (A)  (cytosol)

14. Heptosyltransferase I (LPS core synthesis) (HEPT1), EC 2.4
   ADP-L-glycero-D-manno-heptose + KDO(2)-lipid (A) -> ADP + H+ + Heptosyl-kdo2-lipidA  (cytosol)

15. Heptosyltransferase II (LPS core synthesis) (HEPT2), EC 2
   ADP-L-glycero-D-manno-heptose + Heptosyl-kdo2-lipidA -> ADP + H+ + Heptosyl-heptosyl-kdo2-lipidA  (cytosol)

16. Glucosyltransferase (LPS core synthesis) (glucosyl-(1->4Hep1)-heptosyl-(1->3)-heptosyl-(1->5)-kdo2-lipidA) (GLCTR4)
   Heptosyl-heptosyl-kdo2-lipidA + UDPglucose -> H+ + UDP + Glucosyl-heptosyl-heptosyl-kdo2-lipidA  (cytosol)

17. Heptosyltransferase (LPS core synthesis) (heptosyl-(1->3Hep2)-glucosyl-(1->4Hep1)-heptosyl-(1->3)-heptosyl-(1->5)-kdo2-lipidA) (HEPT5)
   ADP-L-glycero-D-manno-heptose + Glucosyl-heptosyl-heptosyl-kdo2-lipidA -> ADP + H+ + Heptosyl-glucosyl-heptosyl-heptosyl-kdo2-lipidA  (cytosol)

18. Geobacter metallireucens modelified lipid A transport via ABC system (periplasm) (GM1LIPAabcpp)
   ATP [cytosol] + H2O [cytosol] + Heptosyl-glucosyl-heptosyl-heptosyl-kdo2-lipidA [cytosol] -> ADP [cytosol] + H+ [cytosol] + Phosphate [cytosol] + Heptosyl-glucosyl-heptosyl-heptosyl-kdo2-lipidA [periplasm]
   Genes: WP_042424885.1

19. 4-amino-4-deoxy-L-arabinotransferase (LPS lipid A modification, periplasmic face of membrane)) (LA4NTGM1pp)
   Undecaprenyl phosphate-4-amino-4-deoxy-L-arabinose + Heptosyl-glucosyl-heptosyl-heptosyl-kdo2-lipidA -> Undecaprenyl phosphate + 4-Amino-4-deoxy-L-arabinose modified core oligosaccharide lipid A (G. metallireducens, variant 1)  (periplasm)
   Genes: WP_042426542.1

20. G. metallireducens core lipid A transport via ABC system (periplasm to extracellular) (GM1LIPAabctex)
   ATP [cytosol] + H2O [cytosol] + 4-Amino-4-deoxy-L-arabinose modified core oligosaccharide lipid A (G. metallireducens, variant 1) [periplasm] -> ADP [cytosol] + H+ [cytosol] + Phosphate [cytosol] + 4-Amino-4-deoxy-L-arabinose modified core oligosaccharide lipid A (G. metallireducens, variant 1) [extracellular space]

21. Undecaprenyl phosphate transport (cytoplasm to periplasm) (UDCPPtppi)
   Undecaprenyl phosphate [periplasm] -> Undecaprenyl phosphate [cytosol]

22. Undecaprenyl phosphate-L-Ara4FN transferase (UPLA4FNT)
   Undecaprenyl phosphate + Uridine 5''-diphospho-{beta}-4-deoxy-4-formamido-L-arabinose -> Undecaprenyl phosphate-4-amino-4-formyl-L-arabinose + UDP  (cytosol)
   Genes: WP_042426539.1

23. Undecaprenyl phosphate-L-Ara4FN formylase (UPLA4FNF)
   H2O + Undecaprenyl phosphate-4-amino-4-formyl-L-arabinose -> Formate + Undecaprenyl phosphate-4-amino-4-deoxy-L-arabinose  (cytosol)

24. Transport (cytoplasm to periplasm) (ULA4Ntppi)
   Undecaprenyl phosphate-4-amino-4-deoxy-L-arabinose [cytosol] -> Undecaprenyl phosphate-4-amino-4-deoxy-L-arabinose [periplasm]

25. Lipid A transport via ABC system (periplasm) (LIPAabcpp)
   ATP [cytosol] + H2O [cytosol] + KDO(2)-lipid (A) [cytosol] -> ADP [cytosol] + H+ [cytosol] + Phosphate [cytosol] + KDO(2)-lipid (A) [periplasm]
   Genes: WP_042424212.1 or WP_042424885.1

26. Lipid A transport via ABC system (periplasm to extracellular) (LIPAabctex)
   ATP [cytosol] + H2O [cytosol] + KDO(2)-lipid (A) [periplasm] -> ADP [cytosol] + H+ [cytosol] + Phosphate [cytosol] + KDO(2)-lipid (A) [extracellular space]

27. Phosphoethanolamine transferase (c-C16:1) (PETNT161pp)
   KDO(2)-lipid (A) + Phosphatidylethanolamine (dihexadec-9enoyl, n-C16:1) -> 1,2-Diacyl-sn-glycerol (dihexadec-9-enoyl, n-C16:1) + Phosphoethanolamine KDO(2)-lipid (A)  (periplasm)
   Genes: WP_042424370.1

28. Phosphoethanolamine lipid A transport via vector (periplasm to extracellular) (ENLIPAtex)
   Phosphoethanolamine KDO(2)-lipid (A) [periplasm] -> Phosphoethanolamine KDO(2)-lipid (A) [extracellular space]

29. Phosphoethanolamine transferase (c-C16:1) (PETNT181pp)
   KDO(2)-lipid (A) + Phosphatidylethanolamine (dioctadec-11-enoyl, n-C18:1) -> 1,2-Diacyl-sn-glycerol (dioctadec-11-enoyl, n-C18:1) + Phosphoethanolamine KDO(2)-lipid (A)  (periplasm)
   Genes: WP_042424370.1

30. Endotoxin Synthesis (palmitoleoyl ACP) (EDTXS3)
   Cis-hexadec-9-enoyl-[acyl-carrier protein] (n-C16:1) + KDO(2)-lipid IV(A) -> Acyl carrier protein + KDO(2)-lipid IV(A) with palmitoleoyl  (cytosol)
   Genes: WP_042421249.1

31. Endotoxin Synthesis (myristoyl transferase) (EDTXS4)
   KDO(2)-lipid IV(A) with palmitoleoyl + Myristoyl-ACP (n-C14:0ACP) -> Acyl carrier protein + Cold adapted KDO(2)-lipid (A)  (cytosol)

32. Lipid (cold) A transport via ABC system (periplasm) (LIPACabcpp)
   ATP [cytosol] + H2O [cytosol] + Cold adapted KDO(2)-lipid (A) [cytosol] -> ADP [cytosol] + H+ [cytosol] + Phosphate [cytosol] + Cold adapted KDO(2)-lipid (A) [periplasm]
   Genes: WP_042424212.1

33. Cold lipid A transport via vector (periplasm to extracellular) (CLIPAtex)
   Cold adapted KDO(2)-lipid (A) [periplasm] -> Cold adapted KDO(2)-lipid (A) [extracellular space]

34. Sedoheptulose 7-phosphate isomerase (S7PI), EC 5.3.1.28
   Sedoheptulose 7-phosphate -> D-Glycero-D-manno-heptose 7-phosphate  (cytosol)
   Genes: WP_042421276.1 or WP_042425704.1

35. D-glycero-D-manno-heptose 7-phosphate kinase (GMHEPK)
   ATP + D-Glycero-D-manno-heptose 7-phosphate -> ADP + D-Glycero-D-manno-heptose 1,7-bisphosphate + H+  (cytosol)
   Genes: WP_042428153.1

36. D-glycero-D-manno-heptose 1,7-bisphosphate phosphatase (GMHEPPA)
   D-Glycero-D-manno-heptose 1,7-bisphosphate + H2O -> D-Glycero-D-manno-heptose 1-phosphate + Phosphate  (cytosol)

37. D-glycero-D-manno-hepose 1-phosphate adenyltransferase (GMHEPAT), EC 2.7.7.70
   ATP + D-Glycero-D-manno-heptose 1-phosphate + H+ -> ADP-D-glycero-D-manno-heptose + Diphosphate  (cytosol)
   Genes: WP_042428153.1

38. ADP-D-glycero-D-manno-heptose epimerase (AGMHE), EC 5.1.3.20
   ADP-D-glycero-D-manno-heptose -> ADP-L-glycero-D-manno-heptose  (cytosol)

39. UDP-glucuronate C-4'' decarboxylase (UDPGDC), EC 1.1.1.305
   NAD+ + UDP-D-glucuronate -> CO2 + NADH + UDP-4-keto-pyranose  (cytosol)
   Genes: WP_042425388.1

40. UDP-4''-ketopentose:UDP-4-amino-4-deoxy-L-arabinose aminotransferase (UDPKAAT), EC 2.6.1.87
   L-Glutamate + UDP-4-keto-pyranose <-> 2-Oxoglutarate + Uridine 5''-diphospho-{beta}-4-deoxy-4-amino-L-arabinose  (cytosol)
   Genes: WP_042425073.1

41. UDP-L-Ara4N formyltransferase (ULA4NFT), EC 2.1.2.13
   10-Formyltetrahydrofolate + Uridine 5''-diphospho-{beta}-4-deoxy-4-amino-L-arabinose -> H+ + 5,6,7,8-Tetrahydrofolate + Uridine 5''-diphospho-{beta}-4-deoxy-4-formamido-L-arabinose  (cytosol)
   Genes: WP_042425388.1